Regulon: Scf00510.g18806 targets
Species: Utricularia gibba
Database: PlantRegMap
Method: promoter scan with the factor's binding motif, no further support

Genes with the motif in their promoter (824):
Scf00073.g6927, Scf00351.g16066, Scf00118.g9369, Scf00618.g20127, Scf00288.g14721, Scf00282.g14592, Scf00508.g18776, Scf00092.g8025, Scf00076.g7106, Scf00069.g6726, Scf00008.g1415, Scf00159.g11000, Scf00059.g6091, Scf00004.g908, Scf00001.g212, Scf02208.g25714, Scf00192.g12051, Scf00043.g4932, Scf03170.g26142, Scf00371.g16458, Scf00268.g14219, Scf00297.g14935, Scf00329.g15602, Scf00329.g15586, Scf00665.g20619,
Scf00532.g19095, Scf00696.g20893, Scf00079.g7300, Scf00149.g10588, Scf00014.g2069, Scf00005.g923, Scf00133.g10007, Scf00032.g3993, Scf00142.g10332, Scf00498.g18649, Scf01773.g25337, Scf00745.g21366, Scf00282.g14588, Scf00652.g20481, Scf00568.g19557, Scf00031.g3910, Scf00040.g4656, Scf00190.g12000, ctg13624.g26942, Scf00392.g16851, Scf00027.g3515, Scf00001.g290, Scf01018.g23279, Scf00089.g7891, Scf00348.g15979,
Scf00051.g5519, Scf00107.g8830, Scf00030.g3780, Scf00397.g16959, Scf00143.g10366, Scf00662.g20590, Scf00202.g12403, Scf00023.g3106, Scf00545.g19286, Scf00087.g7743, Scf00168.g11340, Scf00281.g14573, Scf00012.g1915, Scf00213.g12754, Scf00086.g7703, Scf00301.g15029, Scf01317.g24493, Scf00094.g8155, Scf00097.g8299, Scf00151.g10680, Scf01016.g23271, Scf00194.g12121, Scf00449.g17879, Scf00187.g11875, Scf01102.g23726,
Scf00058.g6011, Scf00215.g12846, Scf00081.g7420, Scf00267.g14217, Scf00056.g5946, Scf00028.g3559, Scf00236.g13444, Scf00375.g16512, Scf00087.g7760, Scf02918.g26060, Scf00690.g20844, Scf01340.g24565, Scf00004.g827, Scf00130.g9883, Scf00111.g9016, Scf00163.g11174, Scf01127.g23835, Scf00167.g11300, Scf00053.g5664, Scf00078.g7202, Scf00066.g6588, Scf00358.g16204, Scf00455.g17967, Scf00366.g16352, Scf04331.g26429,
Scf00661.g20578, Scf00035.g4223, Scf00691.g20859, Scf00236.g13445, Scf00218.g12956, Scf00031.g3836, Scf00411.g17207, Scf00045.g5113, Scf00241.g13577, Scf00222.g13052, Scf00467.g18158, Scf01282.g24401, Scf00780.g21679, Scf00655.g20523, Scf00281.g14571, Scf00001.g269, Scf00022.g3035, Scf00059.g6113, Scf00156.g10866, Scf00171.g11436, Scf00915.g22701, Scf00236.g13447, Scf00068.g6656, Scf00647.g20429, Scf00012.g1904,
Scf00122.g9539, Scf00349.g16015, Scf00376.g16535, Scf01089.g23669, Scf00083.g7537, Scf00890.g22521, Scf00397.g16944, Scf00371.g16437, Scf01661.g25196, Scf00133.g10025, Scf01098.g23707, Scf01071.g23577, Scf00167.g11316, Scf00660.g20558, Scf00030.g3835, Scf00063.g6376, Scf00001.g366, Scf01832.g25407, Scf00030.g3790, Scf00384.g16711, Scf01136.g23877, ctg14400.g27006, Scf00284.g14639, Scf00043.g4915, Scf00728.g21205,
Scf00108.g8847, Scf00045.g5095, Scf01317.g24494, Scf00147.g10500, Scf00001.g271, Scf00203.g12422, Scf00021.g2869, Scf00512.g18841, Scf00234.g13413, Scf00983.g23112, Scf00043.g4896, Scf00036.g4342, Scf00052.g5591, Scf00390.g16825, Scf00004.g907, Scf00334.g15683, Scf00003.g649, Scf00276.g14416, Scf00013.g2060, Scf00293.g14827, Scf01296.g24429, Scf01402.g24726, Scf00087.g7744, Scf00496.g18622, Scf00986.g23123,
Scf00184.g11782, Scf00021.g2894, Scf00387.g16765, Scf00658.g20554, Scf00076.g7112, Scf00016.g2344, Scf00180.g11674, Scf00031.g3929, Scf00910.g22657, Scf00003.g587, Scf00029.g3713, Scf00021.g2921, Scf00013.g2034, Scf00282.g14586, Scf00493.g18574, Scf00042.g4820, Scf00393.g16869, Scf00632.g20271, Scf00581.g19735, Scf00264.g14124, Scf00327.g15559, Scf00742.g21342, Scf00466.g18141, Scf00008.g1454, Scf00329.g15598,
Scf00930.g22781, Scf01984.g25544, Scf00158.g10957, Scf00205.g12495, Scf00061.g6252, Scf00053.g5691, Scf00276.g14433, Scf00198.g12279, Scf00074.g7007, Scf00233.g13365, Scf00047.g5247, Scf00093.g8094, Scf00054.g5769, Scf00271.g14302, Scf00086.g7692, Scf01060.g23514, Scf00029.g3646, Scf00012.g1838, Scf00920.g22734, Scf00160.g11052, Scf00121.g9489, Scf00494.g18588, Scf00701.g20947, Scf00072.g6861, Scf00075.g7049,
Scf00094.g8132, Scf00396.g16935, Scf00100.g8430, Scf00164.g11210, Scf00096.g8287, Scf00045.g5109, Scf00173.g11495, Scf00020.g2789, Scf00371.g16436, Scf00025.g3282, Scf00007.g1222, Scf00281.g14565, Scf01396.g24703, Scf00080.g7346, Scf03485.g26230, Scf00023.g3105, Scf00961.g22983, Scf00036.g4371, Scf00166.g11250, Scf00318.g15373, Scf00331.g15647, Scf00343.g15877, Scf01368.g24636, ctg11009.g26698, Scf00063.g6386,
Scf00190.g12001, Scf00073.g6944, Scf00001.g165, Scf00282.g14598, Scf00588.g19824, Scf00089.g7879, Scf00225.g13125, Scf00020.g2833, Scf00632.g20272, Scf00459.g18053, Scf00286.g14673, Scf00029.g3684, Scf00212.g12731, Scf00266.g14171, Scf00301.g15024, Scf00045.g5066, Scf00010.g1603, Scf01003.g23211, Scf00043.g4914, Scf00021.g2899, Scf00098.g8381, Scf00023.g3139, Scf00195.g12152, Scf00080.g7384, Scf00438.g17669,
Scf01669.g25210, Scf01058.g23502, Scf02104.g25650, Scf00940.g22841, Scf00030.g3820, Scf00020.g2834, Scf00712.g21058, Scf00382.g16677, Scf00948.g22888, Scf00018.g2515, Scf00385.g16722, Scf01019.g23293, Scf00392.g16843, ctg15220.g27058, Scf00331.g15646, Scf00001.g213, Scf00429.g17516, Scf00353.g16104, Scf00003.g696, Scf01067.g23562, Scf00512.g18852, Scf00351.g16071, Scf00187.g11913, Scf00064.g6485, Scf00001.g283,
Scf00772.g21622, Scf00161.g11076, Scf00006.g1167, Scf00003.g605, Scf00345.g15917, Scf00045.g5108, Scf00268.g14223, Scf00082.g7491, Scf00812.g21957, Scf00578.g19703, Scf00241.g13578, Scf01230.g24241, Scf00987.g23136, Scf00002.g573, Scf00013.g1983, Scf00020.g2848, Scf00184.g11783, Scf00207.g12591, Scf00168.g11332, Scf00018.g2601, Scf00806.g21923, Scf00055.g5800, Scf00015.g2213, Scf00014.g2126, Scf00031.g3904,
Scf00001.g272, Scf00126.g9716, Scf00009.g1549, Scf00112.g9050, Scf00943.g22859, Scf00487.g18488, Scf00019.g2678, Scf01206.g24163, Scf00044.g4970, Scf00271.g14303, Scf00007.g1209, Scf00193.g12101, Scf01049.g23457, Scf00029.g3671, Scf03474.g26225, Scf00920.g22733, Scf00469.g18182, Scf00059.g6105, Scf00029.g3655, Scf00024.g3207, Scf00143.g10385, Scf00101.g8507, Scf00257.g13967, Scf00667.g20635, Scf00532.g19094,
Scf00108.g8868, Scf00229.g13254, Scf00389.g16782, Scf00004.g920, Scf00325.g15504, Scf00027.g3476, Scf00132.g9966, Scf00105.g8718, Scf00029.g3656, Scf00069.g6754, Scf00002.g411, Scf00564.g19511, Scf00034.g4150, Scf00570.g19585, Scf00004.g845, Scf00872.g22398, Scf00516.g18911, Scf00329.g15595, Scf00001.g211, Scf00841.g22162, Scf00390.g16820, Scf00027.g3461, Scf00321.g15421, Scf00059.g6106, Scf00191.g12030,
Scf00237.g13479, Scf00186.g11847, Scf00076.g7120, Scf00483.g18404, Scf01056.g23493, Scf00005.g1003, Scf00393.g16859, Scf00163.g11171, Scf00009.g1536, Scf00148.g10550, Scf00187.g11874, Scf00107.g8795, Scf00127.g9777, Scf00009.g1485, Scf00532.g19105, Scf00199.g12324, Scf00495.g18605, Scf00069.g6761, Scf00850.g22251, Scf00156.g10854, Scf00170.g11425, Scf00187.g11878, Scf00202.g12386, Scf00254.g13882, Scf00029.g3645,
Scf00146.g10485, Scf00060.g6157, Scf00118.g9368, Scf02383.g25820, Scf00249.g13762, Scf00196.g12183, Scf00004.g788, Scf00160.g11031, Scf00001.g20, Scf00016.g2300, Scf01838.g25412, Scf00457.g18010, Scf00334.g15685, Scf00032.g3970, Scf00022.g3029, Scf00151.g10677, Scf00112.g9057, Scf00763.g21527, Scf00048.g5311, ctg19600.g27341, Scf00257.g13968, Scf00021.g2961, Scf00688.g20816, Scf00083.g7536, Scf00399.g16994,
Scf01515.g24980, Scf00075.g7055, Scf00429.g17521, Scf01049.g23460, Scf00067.g6595, Scf00476.g18288, Scf01242.g24282, Scf00276.g14410, Scf00120.g9462, Scf00025.g3336, Scf00687.g20794, Scf00067.g6604, Scf00180.g11693, ctg16352.g27125, Scf00061.g6263, Scf00233.g13357, Scf00025.g3295, Scf00297.g14934, Scf00531.g19087, Scf01713.g25266, Scf00001.g295, Scf01657.g25187, Scf00603.g19985, Scf00393.g16868, Scf00318.g15362,
Scf00038.g4492, Scf00044.g5035, Scf00268.g14222, ctg15220.g27059, Scf01363.g24624, Scf02237.g25733, Scf00093.g8095, Scf00148.g10579, Scf00782.g21713, Scf00301.g15035, Scf00417.g17312, Scf00087.g7780, Scf00416.g17286, ctg62338.g28485, Scf00045.g5065, Scf00119.g9400, Scf00486.g18449, Scf00179.g11663, Scf00938.g22832, Scf00011.g1770, Scf00453.g17922, Scf00766.g21560, Scf00038.g4489, Scf00051.g5530, Scf00001.g107,
Scf00210.g12672, Scf02385.g25824, Scf01194.g24117, Scf00123.g9578, Scf00173.g11479, Scf00107.g8800, Scf01024.g23318, Scf00054.g5750, Scf00012.g1897, Scf00003.g593, Scf02872.g26048, Scf01177.g24054, Scf00033.g4032, Scf00330.g15604, Scf00642.g20383, Scf00063.g6413, Scf00055.g5863, Scf00357.g16185, Scf00265.g14148, Scf00046.g5200, Scf00419.g17358, Scf00031.g3928, Scf00127.g9768, Scf00322.g15449, Scf00062.g6329,
Scf01296.g24430, Scf00192.g12049, Scf00502.g18699, Scf01677.g25222, ctg60557.g28463, Scf00963.g22994, Scf00917.g22711, Scf00215.g12847, Scf00024.g3206, Scf00187.g11912, Scf00145.g10454, Scf00005.g1019, Scf00094.g8154, Scf01274.g24372, Scf00001.g102, Scf00040.g4702, Scf00490.g18544, Scf01107.g23742, Scf00332.g15663, Scf00134.g10090, Scf00186.g11846, Scf00096.g8238, Scf00040.g4691, Scf00603.g19994, Scf00038.g4486,
Scf00088.g7819, Scf00945.g22868, Scf00118.g9362, Scf00304.g15094, Scf00349.g16005, Scf01596.g25104, Scf00032.g3969, Scf00050.g5479, Scf00160.g11050, Scf00217.g12914, Scf00127.g9799, Scf00077.g7169, Scf00422.g17410, Scf00066.g6573, Scf01661.g25194, Scf00208.g12616, Scf00082.g7507, Scf00100.g8431, Scf00142.g10334, Scf00242.g13594, Scf00487.g18470, Scf00019.g2682, Scf00023.g3140, Scf00011.g1782, Scf00032.g3984,
Scf00057.g5983, Scf00034.g4173, Scf00062.g6287, Scf00043.g4942, Scf00010.g1663, Scf00155.g10824, Scf00013.g1990, Scf00069.g6768, Scf00016.g2370, Scf00257.g13958, Scf00068.g6709, Scf00410.g17183, Scf00429.g17513, Scf00477.g18296, Scf00025.g3284, ctg10513.g26633, Scf00004.g921, Scf00139.g10220, Scf00266.g14186, Scf00156.g10872, Scf01189.g24100, Scf00058.g6060, Scf00111.g8986, Scf00651.g20472, Scf00792.g21799,
Scf00089.g7875, ctg52073.g28323, Scf02435.g25846, Scf00329.g15600, Scf00031.g3895, Scf01097.g23699, Scf00034.g4191, Scf00089.g7876, Scf01280.g24393, Scf01049.g23456, Scf01214.g24191, Scf01184.g24076, Scf00060.g6187, Scf00039.g4549, Scf00010.g1685, Scf00133.g10017, Scf00691.g20858, Scf00701.g20951, Scf00025.g3301, Scf00033.g4034, Scf00027.g3513, Scf00014.g2148, Scf00387.g16761, Scf00780.g21680, Scf00568.g19558,
Scf00124.g9654, Scf00086.g7693, Scf00004.g905, Scf01128.g23845, Scf00001.g184, Scf00329.g15601, Scf00280.g14524, Scf00093.g8097, Scf00041.g4716, Scf00025.g3302, Scf00452.g17917, Scf00076.g7119, Scf00221.g13001, Scf00487.g18487, Scf00745.g21374, Scf00336.g15742, Scf01114.g23780, Scf00062.g6344, Scf00043.g4947, Scf00776.g21654, Scf00028.g3567, Scf00567.g19540, Scf00340.g15829, Scf01403.g24727, Scf00959.g22971,
Scf00695.g20883, Scf00603.g19993, Scf00003.g688, Scf01042.g23423, Scf00001.g367, Scf00301.g15034, Scf00038.g4528, Scf00512.g18851, Scf00059.g6084, Scf00148.g10539, Scf00148.g10538, Scf00031.g3886, Scf00005.g981, Scf00466.g18134, Scf00444.g17778, Scf00961.g22984, Scf00286.g14692, Scf00493.g18575, Scf00090.g7898, Scf00294.g14844, Scf00039.g4613, Scf00160.g11013, Scf00001.g142, Scf00140.g10298, Scf00744.g21358,
Scf00417.g17313, Scf00244.g13641, Scf00127.g9790, Scf00187.g11897, Scf00127.g9778, Scf00148.g10580, Scf00490.g18545, Scf01127.g23836, Scf00029.g3689, Scf00340.g15814, Scf00706.g21002, Scf00041.g4779, Scf00258.g13977, Scf00034.g4188, Scf00240.g13544, Scf00014.g2122, Scf00018.g2628, Scf00828.g22072, Scf02588.g25927, Scf00139.g10227, Scf00117.g9296, Scf00187.g11911, Scf00938.g22833, Scf00078.g7249, Scf00028.g3543,
Scf00044.g4971, Scf00417.g17323, Scf00202.g12404, Scf00021.g2881, Scf00082.g7466, Scf00225.g13114, Scf00844.g22188, Scf00107.g8805, Scf00115.g9221, Scf00028.g3613, Scf00059.g6107, Scf00215.g12819, Scf00553.g19382, Scf00035.g4250, Scf00008.g1387, Scf00133.g10033, Scf00002.g571, Scf01177.g24056, Scf00603.g19981, Scf00030.g3819, Scf00028.g3539, Scf00034.g4190, Scf00045.g5045, Scf00166.g11251, Scf01301.g24443,
Scf00193.g12100, Scf00047.g5256, Scf00043.g4955, Scf00074.g7000, Scf00127.g9771, Scf00007.g1328, Scf00003.g697, Scf00205.g12506, Scf01546.g25030, Scf02928.g26065, Scf00124.g9655, Scf01713.g25265, Scf00060.g6158, Scf00404.g17079, Scf00056.g5884, Scf00059.g6128, Scf00164.g11200, Scf00273.g14346, Scf00248.g13737, Scf01973.g25536, Scf00022.g3070, Scf00387.g16764, Scf00039.g4543, Scf00747.g21385, Scf00632.g20277,
Scf00148.g10549, Scf00911.g22669, Scf00226.g13157, Scf00004.g818, Scf00039.g4548, Scf01142.g23914, Scf00192.g12054, Scf00039.g4585, Scf00401.g17036, Scf00041.g4781, Scf01170.g24028, Scf00115.g9190, Scf00118.g9337, Scf00087.g7764, Scf01234.g24254, Scf00021.g2870, Scf00007.g1246, Scf00008.g1414, Scf00101.g8482, Scf00050.g5478, Scf01829.g25404, Scf00303.g15071, Scf00371.g16434, Scf00098.g8382, Scf00184.g11792,
Scf00083.g7530, Scf00041.g4795, Scf00005.g955, Scf00078.g7252, Scf00019.g2747, Scf00378.g16593, Scf00002.g507, Scf00087.g7759, Scf01319.g24501, Scf00026.g3420, Scf00062.g6345, Scf00442.g17746, Scf00277.g14470, Scf00365.g16345, Scf00293.g14826, Scf00422.g17409, Scf01873.g25441, Scf00043.g4933, Scf00237.g13480, Scf00024.g3208, Scf00101.g8508, Scf00029.g3632, Scf00118.g9379, Scf00336.g15740, Scf00036.g4348,
Scf01045.g23436, Scf00001.g214, Scf01953.g25521, Scf00634.g20289, Scf00180.g11680, Scf00577.g19689, Scf00238.g13499, Scf00011.g1799, Scf02583.g25923, Scf00393.g16877, Scf00047.g5246, Scf00043.g4902, Scf00007.g1327, Scf00007.g1322, Scf00002.g446, Scf00008.g1386, Scf00115.g9222, Scf00598.g19915, Scf00728.g21206, Scf01695.g25243, ctg14106.g26980, Scf00014.g2149, Scf00250.g13791, Scf00390.g16823, Scf00018.g2527,
Scf01551.g25042, Scf00092.g8012, Scf00427.g17483, Scf00306.g15129, Scf00452.g17913, Scf00001.g328, Scf00093.g8121, Scf00108.g8848, Scf00921.g22736, Scf00851.g22252, Scf00698.g20916, Scf00061.g6251, Scf00449.g17881, Scf00634.g20288, Scf00018.g2627, Scf00068.g6663, Scf00384.g16714, Scf01365.g24632, Scf00662.g20589, Scf00512.g18853, Scf00001.g164, Scf00355.g16139, Scf00153.g10763, Scf01585.g25094
